Organism: Caldimonas brevitalea. Proteins placed by automatic annotation (unreviewed entries).

Other members. Genes: acpP (AAW51_4475, A0A0G3BUV0)

Pathway: KDO(2)-lipid A biosynthesis (glycolipid biosynthesis) in Caldimonas brevitalea.
